Styrene degradation - Parasphingopyxis sp. CP4
KEGG pathway parp00643
Organism: Parasphingopyxis sp. CP4 (Prokaryotes > Bacteria > Alphaproteobacteria > Parasphingopyxis)
Genes are placed on KEGG's reference pathway by orthology. The organism may not use every step.
Only part of this genome's gene assignments is listed here.
Class: Metabolism > Xenobiotics biodegradation and metabolism

Reactions
  Homogentisate => 4-Maleylacetoacetate. Homogentisate + Oxygen <=> 4-Maleylacetoacetate (R02519, EC 1.13.11.5). Catalysed by homogentisate 1,2-dioxygenase: HFP51_13805.
  4-Maleylacetoacetate <=> 4-Fumarylacetoacetate (R03181, EC 5.2.1.2). Catalysed by maleylacetoacetate isomerase: maiA (HFP51_10040).
  4-Fumarylacetoacetate => Fumarate + Acetoacetate. Acetoacetate + Fumarate <=> 4-Fumarylacetoacetate + H2O (R01364, EC 3.7.1.2). Catalysed by fumarylacetoacetate (FAA) hydrolase: HFP51_14020.
  Acrylamide => Acrylic acid. Acrylic acid + Ammonia <=> Acrylamide + H2O (R05551, EC 3.5.1.4). Catalysed by amidase: HFP51_13785.
  2-Phenylacetamide => Phenylacetic acid. 2-Phenylacetamide + H2O <=> Phenylacetic acid + Ammonia (R02540, EC 3.5.1.4). Catalysed by amidase: HFP51_13785.
  Phenylacetonitrile => Phenylacetic acid. Phenylacetonitrile + 2 H2O <=> Phenylacetic acid + Ammonia (R07855, EC 3.5.5.1). Catalysed by nitrilase: HFP51_05250.
